# RNA polymerase - Brevibacillus composti
KEGG pathway bcop03020
Organism: Brevibacillus composti (Prokaryotes > Bacteria > Bacilli > Brevibacillus)
Genes are placed on KEGG's reference pathway by orthology. The organism may not use every step.
Class: Genetic Information Processing > Transcription

[Genes]
rpoB (JD108_01290): DNA-directed RNA polymerase subunit beta [K03043; EC 2.7.7.6]
rpoC (JD108_01295): DNA-directed RNA polymerase subunit beta' [K03046; EC 2.7.7.6]
JD108_01500: DNA-directed RNA polymerase subunit alpha [K03040; EC 2.7.7.6]
JD108_09110: DNA-directed RNA polymerase subunit omega [K03060; EC 2.7.7.6]
JD108_20885: DNA-directed RNA polymerase subunit delta [K03048]
